Receptor: npr1b
Organism: Danio rerio

Ligands in cell-cell communication lists:
1. nppc: listed by CellChatDB; NPR2 signalling; secreted signaling; KEGG: mmu04080; PMID 29934640